Organism: Rattus norvegicus (translated from human by orthology)

Regulation collected from pathway and interaction resources:
- Phosphorylation at Ser304 by Prkcb [PhosphoSite, Sparser; PMID 24440741]; Chuk [HPRD, PhosphoSite, phosphoELM]; A6IW61 [HPRD, PhosphoSite, phosphoELM]; A6IC17 [HPRD, PhosphoSite, phosphoELM]; A6IH00 [HPRD, PhosphoSite, phosphoELM]
- Phosphorylation at Ser557 by Plk1 [PhosphoSite, RLIMS-P, Sparser; PMID 25830382, 27220401, 29753186]
- Phosphorylation at Ser574 by Chuk [HPRD, PhosphoSite, phosphoELM]; A6IW61 [HPRD, PhosphoSite, phosphoELM]; A6IC17 [HPRD, PhosphoSite, phosphoELM]; A6IH00 [HPRD, PhosphoSite, phosphoELM]
- Phosphorylation at Tyr650 by Insr [dbPTM; PMID 18083107, 19534553]
- Phosphorylation at Tyr672 by Insr [dbPTM; PMID 18083107, 19534553]
- Phosphorylation at Ser676 by Prkcb [PhosphoSite, Sparser; PMID 24440741]

Target: Irs2
Identifier: F1MAL5